EMBL GEMs Mycobacterium setense DSM 45070: Nucleotide Salvage Pathway
Organism: Mycobacterium setense DSM 45070
88 reactions and 58 genes.
The model file names no subsystems; reactions are grouped by the subsystem or pathway that their identifiers have in BiGG, VMH, KEGG or MetaCyc, so a group may be only a fragment of its pathway.

1. Adenosine deaminase, EC 3.5.4.4
   Adenosine + H+ + H2O => Inosine + Ammonium  (cytosol)
   Genes: WP_039378323.1

2. Inosine hydrolase, EC 3.2.2.8
   H2O + Inosine => Hypoxanthine + D-Ribose  (cytosol)
   Genes: WP_039378651.1

3. Hypoxanthine dehydrogenase, EC 1.17.1.4
   H2O + Hypoxanthine + NAD+ => H+ + NADH + Xanthine  (cytosol)
   Genes: WP_052235654.1

4. Purine-nucleoside phosphorylase (Xanthosine), EC 2.4.2.1
   Phosphate + Xanthosine <=> Alpha-D-Ribose 1-phosphate + Xanthine  (cytosol)
   Genes: WP_039378342.1

5. Purine-nucleoside phosphorylase (Adenosine), EC 2.4.2.1
   Adenosine + Phosphate <=> Adenine + Alpha-D-Ribose 1-phosphate  (cytosol)
   Genes: WP_039378342.1

6. Adenine deaminase, EC 3.5.4.2
   Adenine + H+ + H2O => Hypoxanthine + Ammonium  (cytosol)
   Genes: WP_039379658.1

7. Hypoxanthine phosphoribosyltransferase (Hypoxanthine), EC 2.4.2.8
   Hypoxanthine + 5-Phospho-alpha-D-ribose 1-diphosphate => IMP + Diphosphate  (cytosol)
   Genes: WP_039325715.1

8. Purine-nucleoside phosphorylase (Inosine), EC 2.4.2.15
   Inosine + Phosphate <=> Hypoxanthine + Alpha-D-Ribose 1-phosphate  (cytosol)
   Genes: WP_039378342.1

9. Purine-nucleoside phosphorylase (Deoxyinosine), EC 2.4.2.4
   Deoxyinosine + Phosphate <=> 2-Deoxy-D-ribose 1-phosphate + Hypoxanthine  (cytosol)
   Genes: WP_039378342.1

10. Purine-nucleoside phosphorylase (Deoxyadenosine), EC 2.4.2.1
   Deoxyadenosine + Phosphate <=> 2-Deoxy-D-ribose 1-phosphate + Adenine  (cytosol)
   Genes: WP_039378342.1

11. Purine-nucleoside phosphorylase (Deoxyguanosine), EC 2.4.2.4
   Deoxyguanosine + Phosphate <=> 2-Deoxy-D-ribose 1-phosphate + Guanine  (cytosol)
   Genes: WP_039378342.1

12. Thymidine phosphorylase, EC 2.4.2.4
   Phosphate + Thymidine <=> 2-Deoxy-D-ribose 1-phosphate + Thymine  (cytosol)
   Genes: WP_082017467.1

13. Guanine deaminase, EC 3.5.4.3
   Guanine + H+ + H2O => Ammonium + Xanthine  (cytosol)
   Genes: WP_039380173.1

14. Xanthine dehydrogenase, EC 1.17.1.4
   H2O + NAD+ + Xanthine => H+ + NADH + Urate  (cytosol)
   Genes: WP_052235654.1 or WP_052235753.1

15. Purine-nucleoside phosphorylase (Guanosine), EC 2.4.2.15
   Guanosine + Phosphate <=> Guanine + Alpha-D-Ribose 1-phosphate  (cytosol)
   Genes: WP_039378342.1

16. Adenine phosphoribosyltransferase, EC 2.4.2.8
   Adenine + 5-Phospho-alpha-D-ribose 1-diphosphate => AMP + Diphosphate  (cytosol)
   Genes: WP_039319544.1

17. Adenylate kinase, EC 2.7.4.3
   AMP + ATP <=> 2 ADP  (cytosol)
   Genes: WP_039315643.1

18. Adentylate kinase (GTP), EC 2.7.4.4
   AMP + GTP <=> ADP + GDP  (cytosol)
   Genes: WP_039315643.1

19. Adenylate cyclase, EC 4.6.1.1
   ATP => CAMP + Diphosphate  (cytosol)
   Genes: WP_039321275.1 or WP_039322987.1 or WP_039323543.1 or WP_039380177.1 or WP_039381559.1 or WP_052235889.1 or WP_082017396.1

20. 3',5'-cyclic-nucleotide phosphodiesterase, EC 3.1.4.53
   CAMP + H2O => AMP + H+  (cytosol)

21. Adenosine kinase, EC 2.7.1.74
   Adenosine + ATP => ADP + AMP + H+  (cytosol)
   Genes: WP_039380512.1

22. Ap4A synthetase, EC 2.7.7
   2 ATP + H+ => P1,P4-Bis(5'-adenosyl) tetraphosphate + Diphosphate  (cytosol)
   Genes: WP_039380352.1 or WP_039382365.1

23. Ap4A hydrolase, EC 3.6.1.41
   P1,P4-Bis(5'-adenosyl) tetraphosphate + H2O => 2 ADP + 2 H+  (cytosol)
   Genes: WP_052235831.1

24. ATP amine hydrolysis (spontaneous), EC 3.5.4.18
   ATP + H+ + H2O => ITP + Ammonium  (cytosol)
   Genes: none (spontaneous)

25. Adentylate kinase (ITP)
   AMP + ITP <=> ADP + IDP  (cytosol)
   Genes: WP_039315643.1

26. Nucleoside-triphosphatase (ITP), EC 3.6.1.5
   H2O + ITP => H+ + IDP + Phosphate  (cytosol)
   Genes: WP_039378425.1

27. Nucleoside triphosphate pyrophosphorylase (itp), EC 3.6.1.8
   H2O + ITP => H+ + IMP + Diphosphate  (cytosol)
   Genes: WP_039381030.1

28. Cytosine deaminase, EC 3.5.4.1
   Cytosine + H+ + H2O => Ammonium + Uracil  (cytosol)
   Genes: WP_039326095.1 or WP_039381144.1

29. Uracil phosphoribosyltransferase, EC 2.4.2.9
   5-Phospho-alpha-D-ribose 1-diphosphate + Uracil => Diphosphate + UMP  (cytosol)
   Genes: WP_039319686.1 or WP_039320284.1 or WP_039378333.1

30. 5'-nucleotidase (UMP), EC 3.1.3.5
   H2O + UMP => Phosphate + Uridine  (cytosol)
   Genes: WP_039379668.1

31. Uridine kinase  ATPUridine, EC 2.7.1.48
   ATP + Uridine => ADP + H+ + UMP  (cytosol)
   Genes: WP_039381014.1

32. UMP kinase, EC 2.7.4.4
   ATP + UMP <=> ADP + UDP  (cytosol)
   Genes: WP_039379029.1 or WP_039380265.1

33. Uridine kinase (GTP:Uridine), EC 2.7.1.48
   GTP + Uridine => GDP + H+ + UMP  (cytosol)
   Genes: WP_039381014.1

34. Cytidine deaminase, EC 3.5.4.5
   Cytidine + H+ + H2O => Ammonium + Uridine  (cytosol)
   Genes: WP_039378321.1

35. ATP:cytidine 5'-phosphotransferase, EC 2.7.1.48
   ATP + Cytidine => ADP + CMP + H+  (cytosol)
   Genes: WP_039381014.1

36. Cytidine kinase (GTP), EC 2.7.1.48
   Cytidine + GTP => CMP + GDP + H+  (cytosol)
   Genes: WP_039381014.1

37. Cytidylate kinase (CMP), EC 2.7.4.25
   ATP + CMP <=> ADP + CDP  (cytosol)
   Genes: WP_039380265.1

38. Nucleoside-diphosphate kinase (ATP:CDP), EC 2.7.4.6
   ATP + CDP <=> ADP + CTP  (cytosol)
   Genes: WP_029109726.1

39. Nucleoside-triphosphatase (CTP), EC 3.6.1.5
   CTP + H2O => CDP + H+ + Phosphate  (cytosol)
   Genes: WP_039378425.1

40. Ribonucleoside-diphosphate reductase (CDP), EC 1.17.4.1
   CDP + Reduced thioredoxin => DCDP + H2O + Oxidized thioredoxin  (cytosol)
   Genes: WP_029109268.1 or WP_039319816.1 or (WP_036477774.1 and WP_082017510.1)

41. Cytidylate kinase (dCMP), EC 2.7.4.25
   ATP + DCMP <=> ADP + DCDP  (cytosol)
   Genes: WP_039380265.1

42. Nucleoside-diphosphate kinase (ATP:dCDP), EC 2.7.4.6
   ATP + DCDP <=> ADP + DCTP  (cytosol)
   Genes: WP_029109726.1

43. DCTP deaminase, EC 3.5.4.13
   DCTP + H+ + H2O => DUTP + Ammonium  (cytosol)
   Genes: WP_039313451.1

44. DUTP diphosphatase, EC 3.6.1.23
   DUTP + H2O => DUMP + H+ + Diphosphate  (cytosol)
   Genes: WP_039319381.1

45. 5'-nucleotidase (dUMP), EC 3.1.3.89
   DUMP + H2O => Deoxyuridine + Phosphate  (cytosol)
   Genes: WP_039379668.1

46. Deoxyuridine kinase (ATP:Deoxyuridine), EC 2.7.1.21
   ATP + Deoxyuridine => ADP + DUMP + H+  (cytosol)

47. Thymidylate synthase, EC 2.1.1.45
   DUMP + 5,10-Methylenetetrahydrofolate => 7,8-Dihydrofolate + DTMP  (cytosol)
   Genes: WP_039317254.1 or WP_039319211.1 or WP_039319244.1

48. DTMP kinase, EC 2.7.4.9
   ATP + DTMP <=> ADP + DTDP  (cytosol)
   Genes: WP_039317586.1

49. Nucleoside-diphosphate kinase (ATP:dTDP), EC 2.7.4.6
   ATP + DTDP <=> ADP + DTTP  (cytosol)
   Genes: WP_029109726.1

50. Nucleoside triphosphate pyrophosphorylase (dttp), EC 3.6.1.19
   DTTP + H2O => DTMP + H+ + Diphosphate  (cytosol)
   Genes: WP_082017666.1

51. 5'-nucleotidase (dTMP), EC 3.1.3.89
   DTMP + H2O => Phosphate + Thymidine  (cytosol)
   Genes: WP_039379668.1

52. Nucleoside-diphosphate kinase (ATP:dUDP), EC 2.7.4.6
   ATP + DUDP <=> ADP + DUTP  (cytosol)
   Genes: WP_029109726.1

53. Nucleoside triphosphate pyrophosphorylase (dctp), EC 3.6.1.65
   DCTP + H2O => DCMP + H+ + Diphosphate  (cytosol)
   Genes: WP_039381721.1 or WP_082017666.1

54. Nucleoside triphosphate pyrophosphorylase (ctp), EC 3.6.1.8
   CTP + H2O => CMP + H+ + Diphosphate  (cytosol)
   Genes: WP_039381721.1 or WP_082017666.1

55. Ribonucleoside triphosphate reductase  CTP, EC 1.17.4.2
   CTP + Reduced thioredoxin => DCTP + H2O + Oxidized thioredoxin  (cytosol)
   Genes: WP_039319816.1

56. Diguanylate cyclase
   2 GTP => 2 Diphosphate + Cyclic diguanosine monophosphate  (cytosol)
   Genes: WP_039314431.1 or WP_039321511.1 or WP_039377727.1 or WP_039381828.1 or WP_052235779.1

57. GTP diphosphohydrolase, EC 3.6.1.5
   GTP + 2 H2O => GMP + 2 H+ + 2 Phosphate  (cytosol)
   Genes: WP_039319545.1

58. Guanylate kinase (GMP:ATP), EC 2.7.4.8
   ATP + GMP <=> ADP + GDP  (cytosol)
   Genes: WP_039319702.1

59. GTP amine hydrolysis (spontaneous)
   GTP + H+ + H2O => Ammonium + XTP  (cytosol)
   Genes: none (spontaneous)

60. Nucleoside triphosphate pyrophosphorylase (xtp), EC 3.6.1.66
   H2O + XTP => H+ + Diphosphate + Xanthosine 5'-phosphate  (cytosol)
   Genes: WP_039381030.1

61. Guanylate cyclase, EC 4.6.1.2
   GTP => 3',5'-Cyclic GMP + Diphosphate  (cytosol)
   Genes: WP_039380177.1 or WP_039381559.1

62. 3',5'-cyclic-nucleotide phosphodiesterase, EC 3.1.4.35
   3',5'-Cyclic GMP + H2O => GMP + H+  (cytosol)

63. Linear diguanylate phosphodiesterase
   H2O + 5-Phosphoguanylyl(3->5)guanosine => 2 GMP + H+  (cytosol)

64. Nucleoside-diphosphate kinase (ATP:GDP), EC 2.7.4.6
   ATP + GDP <=> ADP + GTP  (cytosol)
   Genes: WP_029109726.1

65. Nucleoside-diphosphate kinase (ATP:UDP), EC 2.7.4.6
   ATP + UDP <=> ADP + UTP  (cytosol)
   Genes: WP_029109726.1

66. Nucleoside triphosphate pyrophosphorylase (utp), EC 3.6.1.8
   H2O + UTP => H+ + Diphosphate + UMP  (cytosol)
   Genes: WP_082017666.1

67. Ribonucleoside triphosphate reductase  UTP, EC 1.17.4.2
   Reduced thioredoxin + UTP => DUTP + H2O + Oxidized thioredoxin  (cytosol)
   Genes: WP_039319816.1

68. Nicotinate-nucleotide adenylyltransferase, EC 2.7.7.18
   ATP + H+ + Nicotinate D-ribonucleotide <=> Deamino-NAD+ + Diphosphate  (cytosol)
   Genes: WP_082017617.1

69. Nucleoside-triphosphatase (GTP), EC 3.6.5.6
   GTP + H2O => GDP + H+ + Phosphate  (cytosol)
   Genes: WP_039378425.1

70. Nucleoside triphosphate pyrophosphorylase (gtp), EC 3.6.1.8
   GTP + H2O => GMP + H+ + Diphosphate  (cytosol)
   Genes: WP_039380668.1 or WP_082017666.1

71. Nucleoside triphosphate pyrophosphorylase (atp), EC 3.6.1.8
   ATP + H2O => AMP + H+ + Diphosphate  (cytosol)
   Genes: WP_082017666.1

72. Nucleoside triphosphate tripolyhydrolase
   GTP + H2O => Guanosine + Inorganic triphosphate  (cytosol)
   Genes: WP_039323070.1

73. Ribonucleoside-diphosphate reductase (ADP), EC 1.17.4.1
   ADP + Reduced thioredoxin => DADP + H2O + Oxidized thioredoxin  (cytosol)
   Genes: WP_029109268.1 or WP_039319816.1

74. Deoxyadenylate kinase, EC 2.7.4.3
   ATP + DAMP <=> ADP + DADP  (cytosol)
   Genes: WP_039376570.1

75. Nucleoside-diphosphate kinase (ATP:dADP), EC 2.7.4.6
   ATP + DADP <=> ADP + DATP  (cytosol)
   Genes: WP_029109726.1

76. DATP amine hydrolysis (spontaneous)
   DATP + H+ + H2O => DITP + Ammonium  (cytosol)
   Genes: none (spontaneous)

77. Nucleoside triphosphate pyrophosphorylase (ditp), EC 3.6.1.66
   DITP + H2O => DIMP + H+ + Diphosphate  (cytosol)
   Genes: WP_039381030.1

78. 5'-nucleotidase (dIMP)
   DIMP + H2O => Deoxyinosine + Phosphate  (cytosol)

79. Nucleoside triphosphate pyrophosphorylase (datp), EC 3.6.1.19
   DATP + H2O => DAMP + H+ + Diphosphate  (cytosol)
   Genes: WP_082017666.1

80. Ribonucleoside-diphosphate reductase (GDP), EC 1.17.4.1
   GDP + Reduced thioredoxin => DGDP + H2O + Oxidized thioredoxin  (cytosol)
   Genes: WP_029109268.1 or WP_039319816.1 or (WP_036477774.1 and WP_082017510.1)

81. Deoxyguanylate kinase (dGMP:ATP), EC 2.7.4.8
   ATP + DGMP <=> ADP + DGDP  (cytosol)
   Genes: WP_039319702.1

82. Nucleoside-diphosphate kinase (ATP:dGDP), EC 2.7.4.6
   ATP + DGDP <=> ADP + DGTP  (cytosol)
   Genes: WP_029109726.1

83. Nucleoside triphosphate pyrophosphorylase (dgtp), EC 3.6.1.19
   DGTP + H2O => DGMP + H+ + Diphosphate  (cytosol)
   Genes: WP_039380668.1 or WP_082017666.1

84. Nucleoside triphosphate tripolyhydrolase, EC 3.1.5.1
   DGTP + H2O => Deoxyguanosine + Inorganic triphosphate  (cytosol)
   Genes: WP_039323070.1

85. Ribonucleoside-diphosphate reductase (UDP), EC 1.17.4.1
   Reduced thioredoxin + UDP => DUDP + H2O + Oxidized thioredoxin  (cytosol)
   Genes: WP_029109268.1 or WP_039319816.1

86. Ribonucleoside triphosphate reductase  ATP, EC 1.17.4.2
   ATP + Reduced thioredoxin => DATP + H2O + Oxidized thioredoxin  (cytosol)
   Genes: WP_039319816.1

87. Ribonucleoside triphosphate reductase  GTP, EC 1.17.4.2
   GTP + Reduced thioredoxin => DGTP + H2O + Oxidized thioredoxin  (cytosol)
   Genes: WP_039319816.1

88. Ribonucleoside-triphosphate reductase (GTP) (flavodoxin)
   GTP + Flavodoxin (reduced) - obsolete => DGTP + H2O + Flavodoxin (oxidized) - obsolete  (cytosol)